Protein lipoylation via endogenous pathway in Halopseudomonas pachastrellae

Class: Protein modification. Proteins placed by automatic annotation (unreviewed entries).

Sub-pathway: protein N(6)-(lipoyl)lysine from octanoyl-[acyl-carrier-protein]
Step 1 of 2: lipoyl(octanoyl) transferase (EC 2.3.1.181). Genes: lipB (BXT89_00815, A0A1S8DMJ2)
  octanoyl-[ACP] + L-lysyl-[protein] = N(6)-octanoyl-L-lysyl-[protein] + holo-[ACP] + H(+) [RHEA:17665]
Step 2 of 2: lipoyl synthase (EC 2.8.1.8). Genes: lipA (BXT89_00810, A0A1S8DLJ1)
  [[Fe-S] cluster scaffold protein carrying a second [4Fe-4S](2+) cluster] + N(6)-octanoyl-L-lysyl-[protein] + 2 oxidized [2Fe-2S]-[ferredoxin] + 2 S-adenosyl-L-methionine + 4 H(+) = [[Fe-S] cluster scaffold protein] + N(6)-[(R)-dihydrolipoyl]-L-lysyl-[protein] + 4 Fe(3+) + 2 hydrogen sulfide + 2 5'-deoxyadenosine + 2 L-methionine + 2 reduced [2Fe-2S]-[ferredoxin] [RHEA:16585]
